One subsystem of AGORA2 Megamonas funiformis YIT 11815, a genome-scale metabolic model of Megamonas funiformis YIT 11815, version 2.01: 11 reactions and 12 genes.
Reactions are grouped by the subsystem they have in other AGORA2 strains.

1. Glycoaldehyde:CO2 ligase, EC 4.1.1.40
   CO2 + glycolaldehyde → H+ + 3-hydroxypyruvate  (cytoplasm)
   Genes: g.27486.CDS.583 or g.27486.CDS.1753 or g.27486.CDS.345

2. lacaldehyde reductase (S-propane-1,2-diol forming), EC 1.1.1.77
   H+ + (S)-lactaldehyde + NADH ⇌ (S)-propane-1,2-diol + NAD+  (cytoplasm)
   Genes: g.27486.CDS.1819 or g.27486.CDS.1819

3. Phosphoglycolate Phosphatase, EC 3.1.3.18
   2-phosphonatoglycolate(3-) + H2O → glycolate + phosphate  (cytoplasm)
   Genes: g.27486.CDS.844 or g.27486.CDS.2182 or g.27486.CDS.1144

4. Glycolate oxidase, EC 1.1.3.15
   glycolate + O2 → glyoxylate + Hydrogen peroxide  (cytoplasm)
   Genes: unknown gene and g.27486.CDS.1879

5. Glycolate oxidase, EC 1.1.3.15
   glycolate + Ubiquinone-8 → glyoxylate + Ubiquinol-8  (cytoplasm)
   Genes: g.27486.CDS.1879 and unknown genes

6. Glycolate oxidase, EC 1.1.3.15
   glycolate + Menaquinone 8 → glyoxylate + Menaquinol 8  (cytoplasm)
   Genes: unknown genes and g.27486.CDS.1879

7. Glycolate oxidase, EC 1.1.3.15
   2-Demethylmenaquinone 8 + glycolate → 2-Demethylmenaquinol 8 + glyoxylate  (cytoplasm)
   Genes: unknown genes and g.27486.CDS.1879

8. L(+)-tartrate dehydratase, EC 4.2.1.32
   L-tartrate → H2O + Oxaloacetate  (cytoplasm)
   Genes: g.27486.CDS.853 or g.27486.CDS.307

9. tartronate semialdehyde reductase irreversible
   2-Hydroxy-3-oxopropanoate + H+ + NADH → D-glycerate + NAD+  (cytoplasm)
   Genes: g.27486.CDS.1207 or g.27486.CDS.1207

10. Glycerate Kinase, EC 2.7.1.165, 2.7.1.31
   ATP + D-glycerate → D-Glycerate 2-phosphate + ADP + H+  (cytoplasm)
   Genes: g.27486.CDS.1529

11. tartronate semialdehyde reductase, NADP, EC 1.1.1.60
   2-Hydroxy-3-oxopropanoate + H+ + NADPH ⇌ D-glycerate + NADP+  (cytoplasm)
   Genes: g.27486.CDS.1207 or g.27486.CDS.1207

Subsystem: Glyoxylate and dicarboxylate metabolism